Pathway: Sphingolipid metabolism - Mycolicibacter heraklionensis
KEGG pathway mher00600
Organism: Mycolicibacter heraklionensis (Prokaryotes > Bacteria > Actinomycetota > Mycolicibacter)
Genes are placed on KEGG's reference pathway by orthology. The organism may not use every step.
Class: Metabolism > Lipid metabolism

## Reactions
- N-Acylsphingosine => Sphingosine. N-Acylsphingosine + H2O <=> Fatty acid + Sphingosine (R01494, EC 3.5.1.23). Catalysed by neutral ceramidase: K3U94_11435.
- Sphingosine 1-phosphate => Ethanolamine phosphate. Sphingosine 1-phosphate <=> Ethanolamine phosphate + Hexadecenal (R06516, EC 4.1.2.27). Catalysed by sphinganine-1-phosphate aldolase: K3U94_08490.
- Dihydroceramide => Sphinganine. Dihydroceramide + H2O <=> Fatty acid + Sphinganine (R06518, EC 3.5.1.23). Catalysed by neutral ceramidase: K3U94_11435.
- Sphinganine 1-phosphate => Ethanolamine phosphate. Sphinganine 1-phosphate <=> Ethanolamine phosphate + Hexadecanal (R02464, EC 4.1.2.27). Catalysed by sphinganine-1-phosphate aldolase: K3U94_08490.
- Phytoceramide => Phytosphingosine. Phytoceramide + H2O <=> Fatty acid + Phytosphingosine (R06528, EC 3.5.1.23). Catalysed by neutral ceramidase: K3U94_11435.
